L-threonine degradation via oxydo-reductase pathway in Pseudoxanthomonas dokdonensis

Class: Amino-acid degradation. Proteins placed by automatic annotation (unreviewed entries).

Sub-pathway: glycine from L-threonine
Step 1 of 2: L-threonine 3-dehydrogenase (EC 1.1.1.103). Genes: tdh (ABB29_14105, A0A0R0CEN5)
  L-threonine + NAD(+) = (2S)-2-amino-3-oxobutanoate + NADH + H(+) [RHEA:13161]
Step 2 of 2: glycine C-acetyltransferase (EC 2.3.1.29). Genes: kbl (ABB29_14095, A0A0R0CEH3)
  glycine + acetyl-CoA = (2S)-2-amino-3-oxobutanoate + CoA [RHEA:20736]
